L-phenylalanine biosynthesis in Pseudoruegeria aquimaris

Class: Amino-acid biosynthesis. Proteins placed by automatic annotation (unreviewed entries).

Sub-pathway: phenylpyruvate from prephenate
Step 1 of 1: prephenate dehydratase (EC 4.2.1.51). Genes: pheA (PSA7680_01965, A0A1Y5SFN6)
  prephenate + H(+) = 3-phenylpyruvate + CO2 + H2O [RHEA:21648]
